RrC6841_p1 targets (part 2 of 2)
Raphanus raphanistrum, PlantRegMap

Method: promoter scan with the factor's binding motif, no further support

Genes with the motif in their promoter, continued:
RrC287_p2, RrC2882_p1, RrC2883_p1, RrC2885_p1, RrC28861_p1, RrC28893_p1, RrC288_p3, RrC288_p4, RrC2890_p1, RrC2893_p2, RrC2893_p3, RrC28973_p1, RrC2897_p1, RrC289_p7, RrC28_p14, RrC28_p8, RrC29020_p2, RrC2903_p2, RrC2909_p1, RrC2910_p4, RrC2911_p3, RrC2912_p5, RrC2914_p2, RrC2918_p2, RrC291_p2,
RrC2920_p2, RrC2921_p2, RrC2923_p2, RrC2926_p2, RrC292_p4, RrC292_p6, RrC292_p8, RrC2931_p3, RrC2935_p2, RrC2935_p6, RrC2936_p4, RrC29370_p1, RrC2937_p1, RrC2938_p1, RrC2938_p3, RrC29416_p1, RrC2941_p4, RrC2942_p3, RrC29448_p1, RrC2944_p3, RrC29491_p1, RrC294_p1, RrC2951_p2, RrC29529_p1, RrC2952_p2,
RrC2959_p3, RrC295_p4, RrC29605_p1, RrC2961_p1, RrC2962_p1, RrC29639_p1, RrC2963_p2, RrC2969_p3, RrC2970_p1, RrC2972_p3, RrC29756_p1, RrC2975_p2, RrC2977_p1, RrC2978_p1, RrC2978_p3, RrC2978_p4, RrC29815_p1, RrC29830_p1, RrC2983_p2, RrC298_p4, RrC299_p4, RrC299_p6, RrC2_p14, RrC2_p15, RrC2_p2,
RrC2_p4, RrC2_p5, RrC2_p6, RrC3000_p4, RrC3007_p2, RrC3008_p1, RrC3008_p2, RrC300_p4, RrC3013_p4, RrC30173_p1, RrC30201_p1, RrC3020_p3, RrC3024_p1, RrC3025_p1, RrC3027_p4, RrC3028_p1, RrC3031_p2, RrC3031_p3, RrC3032_p3, RrC3038_p1, RrC3047_p2, RrC304_p7, RrC30520_p1, RrC3054_p1, RrC30563_p1,
RrC305_p5, RrC305_p6, RrC3062_p4, RrC3065_p1, RrC306_p5, RrC306_p7, RrC3073_p4, RrC3074_p2, RrC30751_p1, RrC30762_p1, RrC3077_p1, RrC307_p10, RrC3082_p1, RrC3084_p4, RrC30851_p1, RrC30861_p1, RrC3088_p1, RrC30895_p1, RrC308_p8, RrC3090_p3, RrC30919_p1, RrC30938_p1, RrC3093_p2, RrC3094_p3, RrC3094_p5,
RrC3095_p2, RrC309_p5, RrC309_p8, RrC30_p14, RrC3101_p3, RrC3103_p5, RrC310_p12, RrC310_p4, RrC3111_p1, RrC31125_p1, RrC3112_p2, RrC3114_p2, RrC3115_p1, RrC3123_p2, RrC3124_p2, RrC312_p4, RrC31336_p1, RrC313_p10, RrC313_p11, RrC313_p12, RrC313_p7, RrC3142_p1, RrC3142_p3, RrC3142_p4, RrC3144_p2,
RrC3148_p1, RrC3149_p2, RrC314_p3, RrC3159_p5, RrC3160_p1, RrC3164_p2, RrC3166_p3, RrC316_p1, RrC3171_p1, RrC3172_p5, RrC3177_p3, RrC3177_p4, RrC3178_p1, RrC317_p1, RrC31897_p1, RrC318_p3, RrC3190_p4, RrC3192_p1, RrC3193_p1, RrC319_p3, RrC31_p3, RrC31_p6, RrC31_p7, RrC3201_p2, RrC3204_p3,
RrC32069_p1, RrC3206_p2, RrC320_p2, RrC32117_p1, RrC3212_p2, RrC32149_p1, RrC3218_p1, RrC3219_p2, RrC321_p4, RrC321_p5, RrC3220_p4, RrC3221_p1, RrC3223_p3, RrC3228_p1, RrC3229_p2, RrC3232_p2, RrC3233_p5, RrC3234_p2, RrC3236_p1, RrC3242_p1, RrC32460_p1, RrC3248_p4, RrC324_p6, RrC3251_p2, RrC3253_p5,
RrC3254_p3, RrC32557_p1, RrC3258_p2, RrC3258_p4, RrC3258_p5, RrC325_p9, RrC3267_p3, RrC32686_p1, RrC3273_p4, RrC32744_p1, RrC3274_p2, RrC3279_p1, RrC327_p5, RrC3281_p4, RrC3284_p1, RrC3284_p5, RrC3288_p1, RrC3288_p2, RrC3289_p1, RrC328_p8, RrC328_p9, RrC3293_p1, RrC3295_p1, RrC3296_p1, RrC3298_p1,
RrC32990_p1, RrC32_p1, RrC32_p2, RrC3302_p1, RrC330_p1, RrC330_p4, RrC330_p5, RrC3310_p1, RrC33117_p1, RrC3312_p2, RrC3317_p4, RrC3321_p2, RrC33220_p1, RrC3325_p1, RrC332_p5, RrC3331_p1, RrC3335_p5, RrC3336_p2, RrC33398_p1, RrC3340_p1, RrC3341_p7, RrC3344_p1, RrC3347_p3, RrC3349_p3, RrC334_p9,
RrC3351_p3, RrC33526_p1, RrC3354_p1, RrC3355_p2, RrC3355_p3, RrC33569_p1, RrC3356_p2, RrC3364_p2, RrC336_p7, RrC33717_p1, RrC3371_p3, RrC33720_p1, RrC33788_p1, RrC3383_p2, RrC33849_p1, RrC338_p2, RrC3394_p1, RrC3395_p3, RrC3395_p6, RrC3397_p2, RrC3398_p2, RrC33_p11, RrC33_p4, RrC33_p6, RrC33_p8,
RrC3402_p2, RrC3407_p2, RrC3413_p4, RrC3415_p4, RrC34165_p1, RrC34168_p1, RrC3419_p2, RrC341_p3, RrC3420_p1, RrC3420_p3, RrC342_p2, RrC342_p5, RrC34307_p1, RrC3431_p3, RrC3438_p5, RrC343_p1, RrC343_p5, RrC3448_p2, RrC3448_p3, RrC344_p10, RrC3450_p2, RrC3453_p1, RrC3454_p2, RrC3454_p3, RrC3456_p2,
RrC3458_p3, RrC34612_p1, RrC346_p2, RrC346_p7, RrC3471_p1, RrC34763_p1, RrC3479_p2, RrC3484_p3, RrC3488_p2, RrC34947_p1, RrC34956_p1, RrC34_p9, RrC3504_p1, RrC350_p6, RrC3510_p1, RrC3515_p3, RrC351_p4, RrC3520_p2, RrC3522_p2, RrC3523_p3, RrC3525_p1, RrC3526_p1, RrC352_p2, RrC3530_p3, RrC3530_p4,
RrC3536_p1, RrC3542_p2, RrC3542_p5, RrC3544_p2, RrC3545_p3, RrC3546_p1, RrC3549_p2, RrC354_p2, RrC354_p6, RrC354_p7, RrC3550_p1, RrC35538_p1, RrC35538_p2, RrC3553_p1, RrC3553_p2, RrC3553_p3, RrC3557_p2, RrC355_p1, RrC355_p4, RrC3565_p3, RrC3567_p2, RrC3567_p3, RrC3567_p5, RrC356_p4, RrC356_p6,
RrC35712_p1, RrC357_p4, RrC357_p6, RrC3586_p2, RrC3586_p3, RrC3586_p4, RrC3586_p5, RrC358_p2, RrC3590_p4, RrC3599_p1, RrC359_p11, RrC35_p3, RrC3602_p1, RrC360_p3, RrC3612_p2, RrC36217_p1, RrC3638_p1, RrC3639_p2, RrC3645_p2, RrC3647_p2, RrC3648_p2, RrC3648_p4, RrC3651_p4, RrC3653_p1, RrC3657_p3,
RrC365_p5, RrC3663_p1, RrC3666_p4, RrC3668_p4, RrC3669_p1, RrC3674_p1, RrC36864_p1, RrC3689_p1, RrC368_p2, RrC3692_p1, RrC3694_p2, RrC3695_p1, RrC3695_p4, RrC3696_p3, RrC3698_p2, RrC369_p2, RrC3701_p1, RrC3702_p2, RrC3704_p4, RrC3706_p3, RrC3707_p1, RrC3709_p3, RrC370_p6, RrC3711_p2, RrC3712_p2,
RrC3712_p3, RrC3715_p1, RrC3717_p2, RrC3717_p5, RrC3719_p3, RrC371_p5, RrC371_p7, RrC3720_p2, RrC3721_p1, RrC3724_p1, RrC37292_p1, RrC372_p6, RrC373_p2, RrC37423_p1, RrC3745_p3, RrC37462_p1, RrC3747_p2, RrC3748_p2, RrC3750_p3, RrC3751_p1, RrC3751_p3, RrC3757_p3, RrC375_p2, RrC375_p6, RrC3760_p4,
RrC37620_p1, RrC37625_p1, RrC3765_p2, RrC376_p11, RrC376_p7, RrC3771_p2, RrC3771_p3, RrC3774_p1, RrC3774_p2, RrC377_p1, RrC377_p5, RrC3782_p3, RrC3782_p4, RrC3788_p3, RrC3796_p4, RrC379_p3, RrC37_p10, RrC37_p12, RrC37_p4, RrC38011_p1, RrC3804_p3, RrC3806_p2, RrC3807_p2, RrC380_p15, RrC3814_p4,
RrC3816_p1, RrC38184_p1, RrC381_p4, RrC38203_p1, RrC3824_p1, RrC3825_p2, RrC3826_p4, RrC3832_p3, RrC3834_p1, RrC3834_p3, RrC3840_p1, RrC3842_p2, RrC384_p2, RrC3852_p2, RrC3858_p2, RrC385_p7, RrC3869_p3, RrC386_p6, RrC3877_p4, RrC387_p1, RrC387_p3, RrC3880_p1, RrC3883_p1, RrC3893_p2, RrC3894_p1,
RrC38964_p1, RrC389_p2, RrC389_p3, RrC38_p1, RrC38_p13, RrC38_p3, RrC3902_p3, RrC3905_p3, RrC390_p6, RrC390_p7, RrC3917_p3, RrC3917_p4, RrC39187_p1, RrC3918_p1, RrC391_p4, RrC391_p6, RrC3923_p2, RrC39259_p1, RrC3926_p3, RrC39296_p1, RrC392_p4, RrC3931_p2, RrC3933_p4, RrC3934_p1, RrC3937_p3,
RrC393_p3, RrC3943_p3, RrC3944_p1, RrC3949_p1, RrC394_p6, RrC3952_p4, RrC3953_p1, RrC3953_p2, RrC3955_p2, RrC3959_p3, RrC3965_p1, RrC3967_p2, RrC3969_p2, RrC396_p9, RrC3970_p2, RrC3975_p2, RrC3976_p1, RrC39803_p1, RrC3983_p3, RrC3983_p4, RrC3984_p4, RrC398_p1, RrC398_p2, RrC3994_p3, RrC3997_p3,
RrC3999_p4, RrC39_p2, RrC39_p9, RrC3_p1, RrC3_p12, RrC3_p8, RrC4000_p5, RrC4007_p2, RrC4013_p4, RrC40144_p1, RrC401_p1, RrC401_p10, RrC401_p4, RrC401_p5, RrC4020_p2, RrC4021_p1, RrC4022_p1, RrC4022_p2, RrC4030_p1, RrC4035_p1, RrC4035_p2, RrC4035_p3, RrC4036_p1, RrC403_p8, RrC4042_p2,
RrC404_p5, RrC4058_p5, RrC4060_p2, RrC4063_p2, RrC4063_p3, RrC40645_p1, RrC406_p2, RrC406_p3, RrC406_p4, RrC4072_p3, RrC4073_p3, RrC4084_p3, RrC4091_p1, RrC4093_p1, RrC4097_p3, RrC4098_p1, RrC409_p3, RrC409_p5, RrC40_p4, RrC4106_p2, RrC4109_p2, RrC411_p7, RrC4126_p3, RrC4126_p5, RrC4128_p1,
RrC412_p1, RrC4133_p1, RrC4133_p4, RrC413_p1, RrC413_p11, RrC413_p2, RrC413_p6, RrC4146_p1, RrC4148_p1, RrC4148_p2, RrC4149_p2, RrC414_p2, RrC414_p8, RrC4150_p1, RrC4150_p3, RrC4150_p4, RrC4151_p3, RrC4152_p2, RrC4152_p4, RrC4168_p1, RrC416_p2, RrC416_p6, RrC4172_p1, RrC4176_p4, RrC417_p5,
RrC418_p5, RrC4193_p1, RrC4196_p1, RrC4196_p2, RrC4198_p1, RrC4199_p3, RrC419_p5, RrC41_p4, RrC4201_p1, RrC42048_p1, RrC4206_p3, RrC4209_p3, RrC420_p2, RrC420_p4, RrC4213_p2, RrC4215_p1, RrC4218_p3, RrC421_p3, RrC4220_p2, RrC4223_p4, RrC4226_p2, RrC422_p3, RrC422_p5, RrC4230_p1, RrC4231_p1,
RrC4233_p1, RrC4234_p1, RrC4236_p5, RrC4239_p1, RrC423_p1, RrC4240_p1, RrC4242_p4, RrC4246_p3, RrC42488_p1, RrC4249_p1, RrC424_p1, RrC4250_p1, RrC4262_p1, RrC4263_p2, RrC4264_p4, RrC42655_p1, RrC426_p6, RrC4272_p2, RrC4282_p1, RrC4287_p2, RrC4288_p2, RrC4289_p2, RrC4289_p3, RrC428_p2, RrC4297_p1,
RrC4298_p2, RrC42_p8, RrC4301_p3, RrC4303_p1, RrC43073_p1, RrC43086_p1, RrC430_p10, RrC430_p11, RrC4311_p1, RrC4312_p3, RrC43131_p1, RrC4325_p1, RrC4326_p2, RrC43291_p1, RrC432_p6, RrC4333_p2, RrC4335_p1, RrC4336_p4, RrC433_p5, RrC4345_p1, RrC4348_p2, RrC434_p7, RrC4353_p1, RrC4357_p3, RrC435_p10,
RrC436_p2, RrC436_p4, RrC4370_p1, RrC4375_p1, RrC438_p3, RrC4393_p1, RrC4393_p3, RrC4396_p2, RrC4399_p3, RrC43_p5, RrC43_p7, RrC43_p9, RrC44030_p1, RrC4410_p2, RrC441_p5, RrC441_p7, RrC4429_p1, RrC4430_p3, RrC4430_p4, RrC4433_p4, RrC443_p3, RrC4441_p2, RrC4442_p1, RrC4443_p2, RrC4454_p1,
RrC4454_p2, RrC4459_p2, RrC445_p3, RrC44677_p1, RrC4470_p2, RrC4470_p3, RrC4474_p2, RrC4474_p4, RrC4475_p3, RrC4476_p3, RrC4476_p4, RrC4478_p2, RrC447_p6, RrC4483_p3, RrC4483_p4, RrC4486_p1, RrC4487_p1, RrC4488_p2, RrC448_p10, RrC448_p7, RrC4497_p2, RrC44_p12, RrC45076_p1, RrC451_p10, RrC4524_p1,
RrC4524_p2, RrC4529_p3, RrC4529_p4, RrC4529_p5, RrC452_p1, RrC4533_p1, RrC4534_p1, RrC4539_p3, RrC453_p4, RrC4540_p1, RrC4543_p2, RrC45454_p1, RrC454_p1, RrC4550_p2, RrC4551_p1, RrC45542_p1, RrC4554_p2, RrC455_p6, RrC4563_p4, RrC4565_p1, RrC4565_p2, RrC4565_p4, RrC4570_p2, RrC457_p10, RrC457_p8,
RrC4584_p1, RrC4585_p2, RrC4586_p1, RrC4591_p2, RrC4594_p3, RrC4594_p5, RrC4599_p1, RrC45_p10, RrC45_p14, RrC45_p2, RrC45_p3, RrC45_p9, RrC4604_p2, RrC46056_p1, RrC4606_p3, RrC4620_p2, RrC4623_p1, RrC4625_p1, RrC4628_p3, RrC4634_p1, RrC46389_p1, RrC463_p3, RrC463_p9, RrC4643_p2, RrC4648_p3,
RrC4651_p2, RrC4659_p1, RrC465_p1, RrC4661_p1, RrC4662_p2, RrC4663_p6, RrC4668_p1, RrC466_p5, RrC46746_p1, RrC46757_p1, RrC4678_p1, RrC468_p10, RrC4692_p1, RrC4697_p2, RrC469_p3, RrC4702_p1, RrC4702_p3, RrC470_p5, RrC4713_p2, RrC4714_p1, RrC4717_p2, RrC4717_p3, RrC4723_p2, RrC47251_p1, RrC4729_p3,
RrC4733_p1, RrC4741_p1, RrC4742_p4, RrC4743_p3, RrC4744_p1, RrC4746_p5, RrC4749_p3, RrC474_p2, RrC474_p5, RrC4756_p1, RrC4756_p2, RrC4758_p2, RrC47590_p1, RrC4760_p1, RrC4760_p2, RrC4761_p2, RrC4764_p2, RrC4766_p5, RrC4770_p2, RrC4772_p3, RrC4772_p4, RrC4775_p1, RrC4787_p3, RrC478_p1, RrC478_p6,
RrC4790_p4, RrC4796_p2, RrC4799_p4, RrC4804_p1, RrC480_p2, RrC4827_p2, RrC4829_p2, RrC482_p2, RrC4834_p2, RrC4837_p1, RrC4841_p2, RrC4847_p1, RrC4847_p2, RrC484_p10, RrC484_p4, RrC4850_p2, RrC4860_p1, RrC4860_p2, RrC4862_p2, RrC4864_p2, RrC486_p3, RrC4870_p1, RrC4879_p1, RrC487_p3, RrC488_p4,
RrC4892_p2, RrC4894_p1, RrC4899_p1, RrC489_p3, RrC48_p14, RrC4905_p4, RrC4907_p1, RrC490_p3, RrC4917_p2, RrC4918_p2, RrC4924_p5, RrC4927_p1, RrC4929_p3, RrC4933_p1, RrC493_p1, RrC493_p2, RrC493_p3, RrC4945_p2, RrC4948_p2, RrC4953_p3, RrC4956_p1, RrC4958_p5, RrC495_p3, RrC4969_p3, RrC4975_p1,
RrC497_p3, RrC497_p4, RrC4983_p1, RrC4986_p1, RrC4987_p3, RrC4988_p1, RrC4992_p2, RrC4999_p2, RrC49_p6, RrC49_p8, RrC4_p8, RrC5002_p1, RrC5002_p2, RrC5009_p2, RrC500_p4, RrC5019_p1, RrC5035_p3, RrC503_p3, RrC5043_p3, RrC5046_p2, RrC5062_p3, RrC506_p1, RrC506_p2, RrC506_p8, RrC5077_p1,
RrC507_p4, RrC5080_p3, RrC5081_p1, RrC5082_p2, RrC5083_p1, RrC5085_p1, RrC5087_p1, RrC5089_p3, RrC508_p1, RrC5091_p1, RrC5091_p3, RrC5094_p1, RrC5096_p1, RrC50978_p1, RrC5097_p1, RrC5097_p2, RrC509_p6, RrC50_p6, RrC51008_p1, RrC510_p1, RrC511_p5, RrC511_p6, RrC5120_p2, RrC5120_p3, RrC5124_p2,
RrC513_p2, RrC514_p1, RrC514_p2, RrC5153_p1, RrC5157_p1, RrC5157_p2, RrC515_p6, RrC5167_p1, RrC5168_p1, RrC5168_p2, RrC5172_p1, RrC517_p4, RrC517_p5, RrC5189_p4, RrC519_p1, RrC519_p6, RrC519_p7, RrC519_p8, RrC5205_p2, RrC5208_p3, RrC5213_p1, RrC5218_p1, RrC5219_p3, RrC5223_p1, RrC5227_p2,
RrC522_p6, RrC5235_p1, RrC5238_p1, RrC5238_p2, RrC523_p4, RrC523_p5, RrC523_p6, RrC5246_p1, RrC5254_p2, RrC5255_p3, RrC5260_p2, RrC5262_p1, RrC526_p1, RrC5272_p1, RrC5274_p3, RrC527_p2, RrC5285_p1, RrC5288_p2, RrC528_p1, RrC5294_p1, RrC5296_p1, RrC5296_p3, RrC52_p10, RrC52_p3, RrC52_p8,
RrC5301_p1, RrC5303_p1, RrC5303_p3, RrC5307_p1, RrC5308_p1, RrC5311_p3, RrC5314_p2, RrC5316_p1, RrC5318_p1, RrC5318_p3, RrC5319_p2, RrC5321_p1, RrC5322_p2, RrC5323_p1, RrC5323_p3, RrC5328_p3, RrC5332_p1, RrC5334_p3, RrC533_p2, RrC5341_p2, RrC5341_p3, RrC5344_p3, RrC5345_p1, RrC5348_p2, RrC5355_p1,
RrC535_p5, RrC5360_p2, RrC5362_p2, RrC536_p2, RrC536_p5, RrC5371_p1, RrC5377_p1, RrC5379_p1, RrC5381_p1, RrC5386_p1, RrC5386_p2, RrC5389_p1, RrC538_p5, RrC5390_p2, RrC5391_p2, RrC5392_p1, RrC5393_p3, RrC539_p5, RrC539_p7, RrC539_p8, RrC53_p2, RrC53_p6, RrC53_p8, RrC53_p9, RrC5400_p2,
RrC5404_p3, RrC5405_p2, RrC540_p5, RrC5411_p3, RrC5412_p2, RrC5416_p3, RrC541_p7, RrC5421_p1, RrC5421_p2, RrC5422_p1, RrC5424_p1, RrC5424_p3, RrC542_p2, RrC543_p4, RrC5440_p4, RrC5442_p1, RrC5457_p1, RrC546_p1, RrC546_p7, RrC5481_p3, RrC5482_p3, RrC5490_p2, RrC5498_p2, RrC549_p2, RrC549_p7,
RrC54_p13, RrC54_p3, RrC54_p4, RrC5501_p1, RrC550_p4, RrC5510_p3, RrC5510_p4, RrC5511_p1, RrC5511_p2, RrC5517_p2, RrC5519_p1, RrC551_p1, RrC5526_p2, RrC5527_p1, RrC552_p6, RrC5530_p1, RrC5540_p1, RrC5542_p2, RrC554_p2, RrC554_p6, RrC555_p2, RrC5561_p1, RrC556_p6, RrC556_p8, RrC5580_p2,
RrC5581_p2, RrC5584_p1, RrC5585_p1, RrC5588_p2, RrC5589_p1, RrC5590_p5, RrC5591_p1, RrC5594_p2, RrC5595_p2, RrC559_p10, RrC559_p9, RrC55_p12, RrC55_p6, RrC5600_p1, RrC5601_p1, RrC5602_p2, RrC5604_p4, RrC5611_p1, RrC5614_p2, RrC561_p1, RrC561_p7, RrC5622_p2, RrC5625_p4, RrC562_p3, RrC5633_p1,
RrC56345_p1, RrC5639_p2, RrC563_p4, RrC5643_p1, RrC5643_p2, RrC5643_p3, RrC5646_p1, RrC5647_p1, RrC564_p2, RrC5651_p1, RrC5656_p2, RrC565_p6, RrC565_p7, RrC5661_p1, RrC5661_p2, RrC5661_p3, RrC5662_p2, RrC5673_p2, RrC5674_p2, RrC5677_p2, RrC567_p4, RrC5687_p1, RrC568_p7, RrC5691_p2, RrC5691_p3,
RrC5696_p1, RrC5699_p2, RrC569_p2, RrC5702_p4, RrC5703_p2, RrC5705_p2, RrC570_p4, RrC5712_p2, RrC571_p1, RrC572_p3, RrC572_p5, RrC5739_p1, RrC5740_p1, RrC5740_p2, RrC5747_p1, RrC574_p3, RrC5752_p2, RrC5760_p4, RrC5765_p1, RrC576_p5, RrC5774_p1, RrC5789_p1, RrC5794_p1, RrC5799_p1, RrC579_p1,
RrC57_p3, RrC57_p5, RrC5804_p3, RrC5805_p1, RrC5808_p3, RrC580_p2, RrC580_p5, RrC5811_p1, RrC5812_p1, RrC5814_p2, RrC5816_p2, RrC581_p1, RrC5828_p1, RrC582_p4, RrC5832_p2, RrC583_p3, RrC583_p4, RrC5846_p2, RrC58490_p1, RrC584_p8, RrC5854_p3, RrC5865_p2, RrC5869_p2, RrC586_p2, RrC586_p3,
RrC586_p4, RrC5871_p2, RrC5875_p1, RrC5876_p3, RrC587_p2, RrC5882_p1, RrC5885_p1, RrC588_p7, RrC5893_p1, RrC5894_p1, RrC5895_p1, RrC58_p8, RrC5900_p3, RrC5903_p1, RrC5904_p1, RrC590_p1, RrC590_p6, RrC5918_p2, RrC591_p2, RrC5923_p1, RrC5930_p3, RrC5933_p3, RrC5937_p1, RrC5939_p1, RrC5941_p1,
RrC5945_p2, RrC5946_p2, RrC595_p4, RrC595_p7, RrC5960_p3, RrC5968_p3, RrC59719_p1, RrC5975_p2, RrC597_p3, RrC597_p5, RrC5980_p1, RrC5980_p2, RrC598_p3, RrC598_p5, RrC5992_p1, RrC5992_p3, RrC5998_p1, RrC599_p4, RrC6009_p2, RrC600_p7, RrC6014_p2, RrC6015_p1, RrC6020_p1, RrC6025_p3, RrC6026_p1,
RrC6028_p2, RrC602_p7, RrC6034_p1, RrC603_p5, RrC6041_p1, RrC6042_p2, RrC605_p3, RrC6067_p1, RrC6068_p2, RrC606_p1, RrC606_p12, RrC606_p2, RrC606_p6, RrC606_p8, RrC6072_p1, RrC607_p4, RrC6081_p1, RrC608_p3, RrC6097_p1, RrC6098_p2, RrC609_p3, RrC609_p4, RrC60_p4, RrC6106_p1, RrC6106_p2,
RrC6108_p2, RrC6114_p3, RrC611_p3, RrC611_p4, RrC611_p6, RrC6122_p1, RrC6123_p2, RrC6126_p1, RrC6127_p2, RrC6127_p3, RrC6134_p3, RrC6139_p2, RrC6140_p2, RrC6142_p2, RrC6146_p1, RrC614_p2, RrC6157_p2, RrC6163_p2, RrC6165_p1, RrC6183_p2, RrC6194_p2, RrC6195_p3, RrC6199_p1, RrC619_p5, RrC6204_p6,
RrC620_p2, RrC6213_p1, RrC6213_p2, RrC6219_p2, RrC621_p2, RrC621_p7, RrC6220_p2, RrC6222_p1, RrC622_p3, RrC6237_p1, RrC6237_p2, RrC623_p6, RrC6242_p1, RrC6243_p1, RrC6245_p1, RrC6249_p2, RrC6257_p2, RrC6259_p2, RrC6260_p2, RrC6260_p3, RrC6261_p1, RrC6261_p2, RrC6272_p2, RrC6274_p1, RrC6275_p2,
RrC6276_p1, RrC6280_p2, RrC6282_p2, RrC628_p9, RrC630_p4, RrC6315_p2, RrC6318_p1, RrC6319_p2, RrC631_p1, RrC632_p1, RrC632_p2, RrC6330_p1, RrC6339_p2, RrC6344_p3, RrC6346_p1, RrC634_p1, RrC634_p2, RrC6356_p2, RrC635_p2, RrC635_p3, RrC6361_p3, RrC6363_p1, RrC6372_p1, RrC6374_p1, RrC637_p2,
RrC637_p4, RrC638_p5, RrC6394_p1, RrC6394_p2, RrC6399_p2, RrC639_p4, RrC63_p2, RrC6400_p1, RrC6414_p2, RrC6419_p3, RrC641_p1, RrC641_p2, RrC641_p3, RrC641_p4, RrC6429_p2, RrC6438_p1, RrC6439_p4, RrC6449_p3, RrC644_p1, RrC644_p3, RrC644_p7, RrC6455_p1, RrC6464_p2, RrC6468_p4, RrC646_p6,
RrC6473_p1, RrC6475_p1, RrC647_p8, RrC6486_p1, RrC648_p3, RrC6494_p2, RrC64_p10, RrC6503_p2, RrC650_p3, RrC650_p7, RrC6511_p1, RrC6514_p3, RrC6515_p1, RrC6518_p1, RrC6519_p2, RrC6527_p2, RrC6534_p1, RrC6537_p1, RrC6544_p1, RrC6547_p2, RrC654_p3, RrC654_p6, RrC654_p8, RrC6550_p1, RrC655_p2,
RrC655_p4, RrC655_p5, RrC655_p6, RrC6568_p2, RrC6571_p1, RrC657_p3, RrC657_p4, RrC657_p5, RrC657_p6, RrC6581_p1, RrC6581_p2, RrC6586_p3, RrC6589_p3, RrC658_p3, RrC6595_p2, RrC6597_p2, RrC659_p4, RrC659_p5, RrC65_p12, RrC65_p7, RrC6602_p1, RrC6603_p1, RrC6604_p1, RrC6610_p1, RrC661_p3,
RrC661_p6, RrC6624_p2, RrC6632_p3, RrC6637_p2, RrC6650_p2, RrC6653_p1, RrC665_p4, RrC6669_p1, RrC666_p2, RrC6694_p4, RrC6696_p2, RrC6697_p1, RrC6699_p2, RrC669_p1, RrC669_p8, RrC6701_p2, RrC6704_p2, RrC6706_p2, RrC6708_p1, RrC6708_p2, RrC6716_p1, RrC672_p4, RrC6731_p2, RrC6741_p1, RrC674_p10,
RrC675_p2, RrC675_p5, RrC676_p1, RrC676_p2, RrC676_p4, RrC677_p5, RrC6786_p2, RrC6801_p1, RrC6805_p1, RrC680_p5, RrC6812_p2, RrC6818_p2, RrC6819_p1, RrC6820_p2, RrC6822_p1, RrC682_p1, RrC6833_p1, RrC6843_p1, RrC684_p7, RrC6858_p3, RrC685_p7, RrC6860_p2, RrC6861_p2, RrC6861_p3, RrC6870_p1,
RrC6873_p3, RrC6875_p1, RrC6875_p2, RrC6876_p2, RrC6876_p3, RrC6877_p2, RrC6885_p1, RrC688_p7, RrC6895_p1, RrC6897_p1, RrC68_p10, RrC68_p7, RrC6904_p1, RrC6921_p2, RrC692_p4, RrC6931_p1, RrC6933_p1, RrC6934_p2, RrC693_p6, RrC693_p7, RrC693_p8, RrC6942_p2, RrC6959_p1, RrC695_p3, RrC6965_p3,
RrC6967_p1, RrC696_p4, RrC6975_p1, RrC6977_p3, RrC6979_p1, RrC6981_p1, RrC6982_p3, RrC6982_p4, RrC698_p3, RrC698_p6, RrC6992_p2, RrC6_p12, RrC6_p9, RrC7002_p2, RrC7005_p1, RrC700_p5, RrC700_p7, RrC7010_p1, RrC7013_p1, RrC7014_p1, RrC7017_p1, RrC701_p4, RrC701_p6, RrC7020_p1, RrC7022_p1,
RrC7023_p4, RrC7026_p3, RrC702_p1, RrC7034_p2, RrC703_p1, RrC7044_p1, RrC7049_p2, RrC7052_p1, RrC7053_p1, RrC705_p4, RrC705_p5, RrC7064_p1, RrC707_p1, RrC707_p4, RrC707_p5, RrC7086_p1, RrC7089_p2, RrC708_p4, RrC7095_p2, RrC70_p3, RrC7102_p1, RrC710_p3, RrC7120_p2, RrC7120_p4, RrC7128_p1,
RrC7129_p1, RrC712_p3, RrC7137_p3, RrC713_p2, RrC7141_p3, RrC7150_p2, RrC7152_p1, RrC7153_p2, RrC7162_p2, RrC716_p2, RrC7172_p2, RrC7180_p2, RrC7185_p1, RrC7187_p2, RrC718_p4, RrC7193_p1, RrC7194_p2, RrC719_p2, RrC719_p5, RrC719_p8, RrC71_p1, RrC71_p10, RrC71_p5, RrC7201_p1, RrC7205_p2,
RrC7208_p2, RrC720_p1, RrC7219_p2, RrC7225_p1, RrC7229_p1, RrC7229_p2, RrC7236_p2, RrC723_p4, RrC723_p5, RrC7250_p2, RrC725_p4, RrC7265_p3, RrC7267_p1, RrC7275_p1, RrC727_p5, RrC7281_p2, RrC7283_p3, RrC7286_p1, RrC728_p1, RrC7294_p2, RrC7295_p1, RrC72_p12, RrC72_p9, RrC7303_p2, RrC7303_p3,
RrC7304_p2, RrC7307_p1, RrC7314_p1, RrC7324_p3, RrC7325_p2, RrC732_p1, RrC732_p3, RrC732_p7, RrC7330_p2, RrC7337_p1, RrC733_p2, RrC7340_p1, RrC7345_p1, RrC7346_p1, RrC7346_p2, RrC7348_p3, RrC7355_p3, RrC735_p1, RrC7363_p3, RrC736_p3, RrC736_p9, RrC737_p4, RrC7387_p1, RrC7388_p1, RrC738_p6,
RrC7396_p1, RrC73_p4, RrC73_p6, RrC7402_p1, RrC7410_p1, RrC7414_p2, RrC741_p2, RrC7420_p2, RrC7421_p3, RrC7423_p1, RrC7424_p1, RrC7430_p1, RrC7446_p1, RrC744_p2, RrC7451_p1, RrC745_p7, RrC7472_p2, RrC7474_p2, RrC7476_p1, RrC7480_p1, RrC7488_p1, RrC7493_p1, RrC7497_p2, RrC750_p1, RrC7514_p1,
RrC7520_p1, RrC7542_p2, RrC7543_p2, RrC754_p3, RrC7552_p1, RrC7556_p4, RrC7563_p2, RrC7564_p1, RrC7564_p2, RrC7565_p1, RrC7569_p3, RrC7569_p4, RrC7570_p1, RrC7577_p3, RrC7577_p4, RrC75_p5, RrC7600_p1, RrC7604_p2, RrC7618_p1, RrC7631_p2, RrC763_p4, RrC763_p5, RrC7645_p1, RrC7646_p2, RrC7653_p1,
RrC7675_p2, RrC767_p6, RrC7683_p1, RrC7687_p4, RrC7688_p2, RrC768_p2, RrC7696_p2, RrC769_p3, RrC770_p3, RrC771_p3, RrC772_p3, RrC7730_p2, RrC7731_p2, RrC7738_p1, RrC7746_p2, RrC7748_p1, RrC776_p1, RrC7777_p1, RrC777_p7, RrC7780_p1, RrC7782_p1, RrC778_p1, RrC7796_p1, RrC780_p4, RrC7810_p2,
RrC781_p3, RrC7820_p1, RrC7825_p1, RrC7825_p3, RrC7836_p1, RrC7846_p2, RrC7847_p1, RrC7855_p1, RrC785_p1, RrC785_p4, RrC7865_p1, RrC786_p3, RrC7876_p1, RrC7877_p1, RrC7886_p2, RrC7893_p1, RrC7894_p2, RrC7895_p2, RrC7899_p2, RrC7913_p1, RrC7916_p1, RrC7919_p1, RrC791_p1, RrC7921_p5, RrC7921_p6,
RrC7933_p1, RrC794_p4, RrC7952_p1, RrC7955_p1, RrC795_p4, RrC7975_p1, RrC7979_p2, RrC798_p2, RrC798_p4, RrC798_p6, RrC7993_p1, RrC7998_p1, RrC799_p2, RrC7_p4, RrC8009_p1, RrC800_p2, RrC800_p3, RrC8020_p3, RrC8029_p3, RrC8034_p2, RrC8036_p4, RrC803_p3, RrC803_p4, RrC8042_p1, RrC804_p3,
RrC804_p7, RrC8051_p2, RrC8051_p3, RrC8065_p1, RrC806_p8, RrC8070_p1, RrC8072_p2, RrC8077_p1, RrC8091_p3, RrC809_p2, RrC80_p13, RrC80_p3, RrC8113_p1, RrC8119_p1, RrC8120_p1, RrC8123_p1, RrC8126_p1, RrC8129_p2, RrC812_p1, RrC812_p2, RrC814_p7, RrC8157_p3, RrC815_p6, RrC8164_p2, RrC8167_p1,
RrC8174_p2, RrC8185_p1, RrC8185_p2, RrC818_p4, RrC8191_p2, RrC819_p2, RrC81_p7, RrC8203_p1, RrC8205_p1, RrC8206_p2, RrC8207_p3, RrC820_p1, RrC8211_p2, RrC8216_p1, RrC8218_p3, RrC8230_p1, RrC8231_p4, RrC8232_p2, RrC823_p3, RrC823_p4, RrC823_p6, RrC8249_p3, RrC824_p6, RrC8254_p1, RrC825_p6,
RrC825_p7, RrC8264_p1, RrC8270_p1, RrC8273_p1, RrC8281_p3, RrC828_p1, RrC828_p4, RrC8295_p2, RrC8298_p1, RrC82_p2, RrC82_p7, RrC82_p8, RrC8333_p1, RrC8333_p2, RrC8339_p2, RrC8348_p2, RrC8348_p3, RrC834_p2, RrC8353_p1, RrC8354_p2, RrC8359_p1, RrC835_p1, RrC8366_p2, RrC8369_p2, RrC836_p1,
RrC836_p6, RrC836_p7, RrC8375_p1, RrC8378_p2, RrC8383_p1, RrC838_p2, RrC838_p3, RrC838_p4, RrC8401_p1, RrC8406_p1, RrC841_p1, RrC842_p7, RrC8433_p3, RrC843_p2, RrC843_p5, RrC8440_p1, RrC8444_p2, RrC844_p1, RrC844_p4, RrC8464_p1, RrC8474_p1, RrC8475_p3, RrC8479_p2, RrC8484_p1, RrC8488_p1,
RrC8492_p1, RrC84_p13, RrC84_p2, RrC84_p3, RrC8501_p2, RrC8506_p3, RrC8510_p1, RrC8512_p2, RrC8522_p2, RrC8523_p2, RrC8528_p2, RrC8535_p1, RrC8548_p1, RrC854_p2, RrC854_p3, RrC8551_p1, RrC8554_p2, RrC8561_p1, RrC8562_p1, RrC8571_p2, RrC8573_p1, RrC8584_p2, RrC858_p1, RrC858_p4, RrC8593_p1,
RrC859_p6, RrC859_p7, RrC85_p3, RrC85_p7, RrC85_p8, RrC8611_p2, RrC8613_p1, RrC8615_p1, RrC862_p1, RrC8631_p1, RrC8633_p2, RrC8638_p1, RrC863_p1, RrC864_p5, RrC8652_p4, RrC8655_p1, RrC8661_p1, RrC866_p2, RrC866_p6, RrC8672_p1, RrC867_p3, RrC867_p5, RrC867_p9, RrC8681_p1, RrC8686_p2,
RrC8686_p3, RrC8687_p3, RrC8696_p2, RrC8697_p1, RrC8698_p2, RrC86_p11, RrC86_p7, RrC8702_p1, RrC8705_p1, RrC871_p3, RrC8721_p1, RrC8728_p1, RrC8729_p1, RrC873_p4, RrC8754_p1, RrC8754_p2, RrC8765_p2, RrC8767_p1, RrC876_p2, RrC877_p2, RrC877_p3, RrC877_p4, RrC877_p5, RrC8788_p1, RrC8798_p1,
RrC87_p15, RrC8808_p2, RrC880_p2, RrC8812_p2, RrC8813_p3, RrC881_p4, RrC8823_p2, RrC8827_p3, RrC8830_p1, RrC8836_p1, RrC883_p1, RrC883_p3, RrC884_p1, RrC884_p3, RrC8856_p1, RrC885_p3, RrC8865_p1, RrC8867_p3, RrC8870_p2, RrC8872_p1, RrC8877_p3, RrC8889_p2, RrC888_p2, RrC8890_p2, RrC8894_p3,
RrC88_p1, RrC890_p2, RrC8911_p2, RrC8911_p3, RrC891_p5, RrC8943_p2, RrC8946_p1, RrC8948_p1, RrC8951_p2, RrC895_p1, RrC8966_p1, RrC896_p1, RrC896_p2, RrC896_p4, RrC8976_p1, RrC8979_p1, RrC8979_p3, RrC897_p1, RrC8980_p2, RrC8983_p1, RrC8991_p2, RrC899_p3, RrC8_p11, RrC8_p16, RrC9006_p1,
RrC9007_p2, RrC9008_p1, RrC900_p6, RrC9016_p1, RrC901_p3, RrC9035_p1, RrC903_p2, RrC904_p4, RrC9050_p1, RrC9054_p1, RrC905_p2, RrC9068_p1, RrC906_p6, RrC9081_p1, RrC9086_p3, RrC9092_p1, RrC909_p4, RrC90_p6, RrC911_p1, RrC911_p3, RrC912_p5, RrC9131_p1, RrC9133_p3, RrC9135_p2, RrC913_p2,
RrC9140_p1, RrC9144_p1, RrC9145_p1, RrC9145_p2, RrC9155_p1, RrC9156_p1, RrC9157_p1, RrC915_p2, RrC916_p2, RrC9171_p2, RrC9174_p1, RrC9178_p1, RrC9190_p1, RrC919_p1, RrC91_p2, RrC91_p3, RrC9201_p2, RrC9205_p1, RrC920_p2, RrC9210_p1, RrC9211_p2, RrC9217_p1, RrC9218_p1, RrC921_p1, RrC9220_p2,
RrC9225_p2, RrC9226_p2, RrC922_p1, RrC922_p3, RrC9230_p2, RrC923_p5, RrC9244_p1, RrC9266_p1, RrC9281_p2, RrC928_p2, RrC9299_p1, RrC9310_p2, RrC9321_p1, RrC9321_p2, RrC9322_p2, RrC9324_p1, RrC9328_p2, RrC9336_p1, RrC933_p10, RrC933_p2, RrC934_p1, RrC9350_p2, RrC9351_p2, RrC9358_p3, RrC9359_p1,
RrC936_p2, RrC936_p6, RrC9372_p1, RrC937_p1, RrC9385_p2, RrC9387_p1, RrC9397_p1, RrC93_p1, RrC9405_p1, RrC9418_p1, RrC9422_p1, RrC9425_p2, RrC9428_p1, RrC942_p3, RrC9438_p4, RrC9441_p1, RrC9444_p1, RrC9448_p1, RrC944_p3, RrC9453_p1, RrC9456_p1, RrC9458_p3, RrC9462_p2, RrC9473_p1, RrC9478_p1,
RrC947_p4, RrC9485_p1, RrC94_p10, RrC94_p2, RrC94_p5, RrC9507_p2, RrC9509_p2, RrC9512_p1, RrC9516_p1, RrC9521_p1, RrC9522_p1, RrC9522_p2, RrC9522_p3, RrC9528_p3, RrC953_p1, RrC953_p4, RrC9542_p1, RrC9546_p1, RrC954_p1, RrC955_p4, RrC9562_p2, RrC9563_p1, RrC9576_p1, RrC9577_p3, RrC958_p1,
RrC958_p4, RrC959_p9, RrC95_p1, RrC95_p10, RrC95_p2, RrC95_p3, RrC95_p7, RrC9601_p1, RrC9607_p2, RrC9628_p1, RrC9636_p1, RrC9653_p1, RrC9667_p2, RrC9668_p1, RrC9673_p1, RrC9675_p1, RrC9677_p1, RrC9682_p2, RrC9687_p2, RrC968_p4, RrC968_p7, RrC9694_p2, RrC969_p2, RrC969_p4, RrC96_p10,
RrC96_p7, RrC9700_p2, RrC9707_p1, RrC9728_p1, RrC9733_p2, RrC9736_p1, RrC9750_p1, RrC9754_p1, RrC9759_p4, RrC9773_p1, RrC9781_p1, RrC9786_p1, RrC978_p2, RrC9791_p1, RrC9796_p1, RrC9799_p4, RrC97_p4, RrC9830_p1, RrC9838_p2, RrC983_p2, RrC9847_p5, RrC9847_p6, RrC9858_p1, RrC9865_p3, RrC986_p1,
RrC9872_p1, RrC9874_p1, RrC987_p4, RrC9894_p1, RrC98_p8, RrC9902_p1, RrC9907_p2, RrC990_p3, RrC990_p6, RrC9925_p1, RrC9927_p1, RrC993_p4, RrC9947_p1, RrC995_p6, RrC9968_p1, RrC997_p1, RrC997_p4, RrC9985_p1, RrC9986_p1, RrC9988_p1, RrC9993_p1, RrC9996_p1, RrC999_p2, RrC999_p6, RrC99_p10
